MapMan bin: Coenzyme metabolism > chlorophyll metabolism > chlorophyll biosynthesis > chlorophyll synthase (CHLG)
Species: Glycine max
Database: MapMan bin assignment (MapMan store resource 533)
Identifier: 7.13.1.5
Parent bin: Coenzyme metabolism > chlorophyll metabolism > chlorophyll biosynthesis

Genes assigned to this bin (4):
LOC100779167 glyma.16g098300 LOC100787459 LOC100800348
